MapMan bin: Vesicle trafficking > post-Golgi trafficking > vesicle tethering > GARP/EARP complexes
Species: Erigeron canadensis
Database: MapMan bin assignment (PLAZA 5.0)
Identifier: 22.3.4.8
Parent bin: Vesicle trafficking > post-Golgi trafficking > vesicle tethering
Child terms with annotated genes: Vesicle trafficking > post-Golgi trafficking > vesicle tethering > GARP/EARP complexes > component VPS51/UNH (1); Vesicle trafficking > post-Golgi trafficking > vesicle tethering > GARP/EARP complexes > component VPS52/POK (1); Vesicle trafficking > post-Golgi trafficking > vesicle tethering > GARP/EARP complexes > component VPS53/HIT1 (2); Vesicle trafficking > post-Golgi trafficking > vesicle tethering > GARP/EARP complexes > GARP-specific component VPS54 (1); Vesicle trafficking > post-Golgi trafficking > vesicle tethering > GARP/EARP complexes > EARP-specific component Syndetin-like (1)

Vesicle trafficking > post-Golgi trafficking > vesicle tethering > GARP/EARP complexes > component VPS51/UNH (1):
ECA236G0422

Vesicle trafficking > post-Golgi trafficking > vesicle tethering > GARP/EARP complexes > component VPS52/POK (1):
ECA246G0284

Vesicle trafficking > post-Golgi trafficking > vesicle tethering > GARP/EARP complexes > component VPS53/HIT1 (2):
- ECA236G2623
- ECA240G2134

Vesicle trafficking > post-Golgi trafficking > vesicle tethering > GARP/EARP complexes > GARP-specific component VPS54 (1):
- ECA236G0663

Vesicle trafficking > post-Golgi trafficking > vesicle tethering > GARP/EARP complexes > EARP-specific component Syndetin-like (1):
- ECA238G2607
